Protein biosynthesis > organelle machinery > mitochondrial ribosome > small ribosomal subunit proteome > component mtRPS15
Lonicera japonica, MapMan bin assignment (PLAZA 5.0)

Identifier: 17.7.1.2.13
Parent bin: Protein biosynthesis > organelle machinery > mitochondrial ribosome > small ribosomal subunit proteome

Genes assigned to this bin (2):
- Lj2A141T58
- Lj9A496T67
